Organism: Oncorhynchus mykiss. Proteins placed by automatic annotation (unreviewed entries).

Other members. Genes: ENSOMYG00000004006.2 (A0A8C7NHR4)

Pathway: steroid biosynthesis (lipid metabolism) in Oncorhynchus mykiss.
